Organism: Populus trichocarpa
Source: MapMan bin assignment (PLAZA 5.0)

Genes assigned to this bin (1):
- LOC7472977 (pentatricopeptide repeat-containing protein At3g16010)

MapMan bin: RNA processing > organelle machinery > pre-mRNA splicing > mitochondrial RNA splicing > group-II intron splicing > splicing factor (MISF68)
Identifier: 16.11.4.2.1.11
Parent bin: RNA processing > organelle machinery > pre-mRNA splicing > mitochondrial RNA splicing > group-II intron splicing
